Proteasomal Pup-dependent pathway in Williamsia sterculiae

Class: Protein degradation. Proteins placed by automatic annotation (unreviewed entries).

Other members. Genes: pafA (SAMN05445060_1471, A0A1N7EMN0), prcA (SAMN05445060_1470, A0A1N7EMN2), pup (SAMN05445060_1468, A0A1N7EMN3), prcB (SAMN05445060_1469, A0A1N7EN35)
